A KEGG organism pathway
Organism: Vibrio europaeus (Prokaryotes > Bacteria > other Gammaproteobacteria > Vibrio)
Derived from the reference map by orthology, which does not show that the pathway is active here.

## Reactions
1,2-Dichloroethane => 2-Chloroethanol. 1,2-Dichloroethane + H2O <=> 2-Chloroethanol + Hydrochloric acid (R05284, EC 3.8.1.5). Catalysed by haloalkane dehalogenase: IXK98_03500.
trans-1,3-Dichloropropene => trans-3-Chloro-2-propene-1-ol. trans-1,3-Dichloropropene + H2O <=> trans-3-Chloro-2-propene-1-ol + Hydrochloric acid (R05367, EC 3.8.1.5). Catalysed by haloalkane dehalogenase: IXK98_03500.
trans-3-Chloro-2-propene-1-ol => trans-3-Chloroallyl aldehyde. trans-3-Chloro-2-propene-1-ol + NAD+ <=> trans-3-Chloroallyl aldehyde + NADH + H+ (R05233, EC 1.1.1.1). Catalysed by S-(hydroxymethyl)glutathione dehydrogenase / alcohol dehydrogenase: IXK98_23180; acetaldehyde dehydrogenase / alcohol dehydrogenase: adhE (IXK98_19400); alcohol dehydrogenase: yiaY (IXK98_06515).
cis-1,3-Dichloropropene => cis-3-Chloro-2-propene-1-ol. cis-1,3-Dichloropropene + H2O <=> cis-3-Chloro-2-propene-1-ol + Hydrochloric acid (R05368, EC 3.8.1.5). Catalysed by haloalkane dehalogenase: IXK98_03500.
cis-3-Chloro-2-propene-1-ol => cis-3-Chloroallyl aldehyde. cis-3-Chloro-2-propene-1-ol + NAD+ <=> cis-3-Chloroallyl aldehyde + NADH + H+ (R05234, EC 1.1.1.1). Catalysed by S-(hydroxymethyl)glutathione dehydrogenase / alcohol dehydrogenase: IXK98_23180; acetaldehyde dehydrogenase / alcohol dehydrogenase: adhE; alcohol dehydrogenase: yiaY.

Name of this pathway: Chloroalkane and chloroalkene degradation - Vibrio europaeus
KEGG pathway veu00625
Class: Metabolism > Xenobiotics biodegradation and metabolism
